PPAR signaling pathway - Anolis carolinensis (green anole)
KEGG pathway acs03320
Organism: Anolis carolinensis (green anole) (Eukaryotes > Animals > Reptiles > Squamata)
Genes are placed on KEGG's reference pathway by orthology. The organism may not use every step.
Class: Organismal Systems > Endocrine system

Peroxisome proliferator-activated receptors (PPARs) are nuclear hormone receptors that are activated by fatty acids and their derivatives. PPAR has three subtypes (PPARalpha, beta/delta, and gamma) showing different expression patterns in vertebrates. Each of them is encoded in a separate gene and binds fatty acids and eicosanoids. PPARalpha plays a role in the clearance of circulating or cellular lipids via the regulation of gene expression involved in lipid metabolism in liver and skeletal muscle. PPARbeta/delta is involved in lipid oxidation and cell proliferation. PPARgamma promotes adipocyte differentiation to enhance blood glucose uptake.

Interactions and regulation (reference wiring, genes placed by orthology):
* Leukotriene B4/8(S)-HETE activates ppara by phosphorylation.
* 9-cis-Retinoic acid activates rxra/rxrb by phosphorylation.
* The complex of ppara + rxra/rxrb induces expression of hmgcs2/hmgcs1, apoa2, apoc3, pltp, me1/me3, scd/scd5, fads2, 100562614 [CYP7A1], 100551876 [CYP8B1] group (100551876 [CYP8B1], 100562756 [CYP8B1], 100562953 [CYP8B1], 100565509 [CYP8B1], 100565705 [CYP8B1], 100565905 [CYP8B1], 100566106 [CYP8B1], 100551676 [CYP8B1]), nr1h3, dbi, fabp1, slc27a1/slc27a4, lpl, acsl6 group (acsl6, acsl5, acsl1, acsl4, acsbg1), ehhadh, acaa1, scp2, acox3/acox1/acox2, cpt1a/cpt1c/cpt1b, cpt2/100564964 [CPT2] and acadm.
* The complex of ppard + rxra/rxrb induces expression of fabp3, cpt1a/cpt1c/cpt1b, acadl, lpl, acox3/acox1/acox2, ilk, pdpk1 and ubb.
* 9(S)-HODE/13(S)-HODE activates pparg by phosphorylation.
* The complex of pparg + rxra/rxrb induces expression of scd/scd5, nr1h3, 100565025 [CYP27A1], slc27a1/slc27a4, cd36, lpl, acsl6 group, cpt1a/cpt1c/cpt1b, pex11a/plin2, 100554943 [FABP4]/107983445 [FABP4], adipoq, sorbs1, 100552848 [MMP1]/100553051 [MMP1], pck1/pck2, aqp7/100559365 [AQP7] and gk.

Genes:
* cd36 (100557499): CD36 molecule [K06259]
* slc27a1 (100564797): solute carrier family 27 member 1 [K08745; EC 6.2.1.-]
* slc27a4 (100553682): solute carrier family 27 member 4 [K08745; EC 6.2.1.-]
* 100562367: very long-chain acyl-CoA synthetase [K08746; EC 6.2.1.-, 6.2.1.3]
* slc27a5 (100564801): solute carrier family 27 member 5 [K08746; EC 6.2.1.-, 6.2.1.3]
* slc27a6 (100555843): solute carrier family 27 member 6 [K08749]
* fabp1 (100562032): fatty acid binding protein 1 [K08750]
* fabp2 (100566943): fatty acid binding protein 2 [K08751]
* fabp3 (100557324): fatty acid binding protein 3 [K08752]
* 100554943: fatty acid-binding protein, adipocyte [K08753]
* 107983445: fatty acid-binding protein, adipocyte-like [K08753]
* fabp5 (100555334): fatty acid-binding protein, epidermal [K08754]
* fabp6 (100556796): fatty acid binding protein 6 [K08755]
* fabp7 (100562795): fatty acid binding protein 7 [K08756]
* ppara (100567786): peroxisome proliferator activated receptor alpha [K07294]
* rxra (100561503): retinoic acid receptor RXR-alpha [K08524]
* rxrb (100554139): retinoic acid receptor RXR-alpha-B [K08525]
* ppard (100552327): peroxisome proliferator activated receptor delta [K04504]
* pparg (100557020): peroxisome proliferator activated receptor gamma [K08530]
* hmgcs2 (100559696): 3-hydroxy-3-methylglutaryl-CoA synthase 2 [K01641; EC 2.3.3.10]
* hmgcs1 (100559772): 3-hydroxy-3-methylglutaryl-CoA synthase 1 [K01641; EC 2.3.3.10]
* apoa2 (100557921): apolipoprotein A2 [K08758]
* apoc3 (103281631): apolipoprotein C-III [K08759]
* pltp (100560016): phospholipid transfer protein [K08761]
* me1 (100557147): NADP-dependent malic enzyme [K00029; EC 1.1.1.40]
* me3 (100566225): malic enzyme 3 [K00029; EC 1.1.1.40]
* fads2 (100551818): fatty acid desaturase 2 [K10226; EC 1.14.19.3]
* scd (100564278): stearoyl-CoA desaturase [K00507; EC 1.14.19.1]
* scd5 (103278919): stearoyl-CoA desaturase 5 [K00507; EC 1.14.19.1]
* 100562614: cholesterol 7-alpha-monooxygenase [K00489; EC 1.14.14.23]
* 100551876: 5-beta-cholestane-3-alpha,7-alpha-diol 12-alpha-hydroxylase [K07431; EC 1.14.14.139]
* 100562756: 7-alpha-hydroxycholest-4-en-3-one 12-alpha-hydroxylase-like [K07431; EC 1.14.14.139]
* 100562953: 7-alpha-hydroxycholest-4-en-3-one 12-alpha-hydroxylase-like [K07431; EC 1.14.14.139]
* 100565509: 7-alpha-hydroxycholest-4-en-3-one 12-alpha-hydroxylase-like [K07431; EC 1.14.14.139]
* 100565705: 5-beta-cholestane-3-alpha,7-alpha-diol 12-alpha-hydroxylase-like [K07431; EC 1.14.14.139]
* 100565905: 5-beta-cholestane-3-alpha,7-alpha-diol 12-alpha-hydroxylase-like [K07431; EC 1.14.14.139]
* 100566106: 5-beta-cholestane-3-alpha,7-alpha-diol 12-alpha-hydroxylase-like [K07431; EC 1.14.14.139]
* 100551676: 7-alpha-hydroxycholest-4-en-3-one 12-alpha-hydroxylase [K07431; EC 1.14.14.139]
* nr1h3 (100567692): nuclear receptor subfamily 1 group H member 3 [K08536]
* 100565025: sterol 26-hydroxylase, mitochondrial [K00488; EC 1.14.15.15]
* dbi (100561275): diazepam binding inhibitor, acyl-CoA binding protein [K08762]
* lpl (100556298): lipoprotein lipase [K01059; EC 3.1.1.34]
* acsl6 (100553430): acyl-CoA synthetase long-chain family member 6 [K01897; EC 6.2.1.3]
* acsl5 (100561703): acyl-CoA synthetase long-chain family member 5 [K01897; EC 6.2.1.3]
* acsl1 (100563733): acyl-CoA synthetase long-chain family member 1 [K01897; EC 6.2.1.3]
* acsl4 (100564931): acyl-CoA synthetase long-chain family member 4 [K01897; EC 6.2.1.3]
* acsbg1 (100565928): acyl-CoA synthetase bubblegum family member 1 [K15013; EC 6.2.1.3]
* ehhadh (100558466): enoyl-CoA hydratase and 3-hydroxyacyl CoA dehydrogenase [K07514; EC 4.2.1.17, 1.1.1.35, 5.3.3.8]
* acaa1 (100567075): acetyl-CoA acyltransferase 1 [K07513; EC 2.3.1.16]
* scp2 (100559527): sterol carrier protein 2 [K08764; EC 2.3.1.176]
* acox3 (100560789): acyl-CoA oxidase 3, pristanoyl [K00232; EC 1.3.3.6]
* acox1 (100562736): acyl-CoA oxidase 1 [K00232; EC 1.3.3.6]
* acox2 (100556696): acyl-CoA oxidase 2 [K10214; EC 1.17.99.3]
* cpt1a (100554332): carnitine palmitoyltransferase 1A [K08765; EC 2.3.1.21]
* cpt1c (100560465): carnitine palmitoyltransferase 1C [K08765; EC 2.3.1.21]
* cpt1b (100551969): carnitine O-palmitoyltransferase 1, muscle isoform [K19523; EC 2.3.1.21]
* 100564964: carnitine O-palmitoyltransferase 2, mitochondrial [K08766; EC 2.3.1.21]
* cpt2 (100559925): carnitine palmitoyltransferase 2 [K08766; EC 2.3.1.21]
* acadl (100562130): acyl-CoA dehydrogenase, long chain [K00255; EC 1.3.8.8]
* acadm (100566884): acyl-CoA dehydrogenase, C-4 to C-12 straight chain [K00249; EC 1.3.8.7]
* sorbs1 (100566321): sorbin and SH3 domain containing 1 [K06086]
* pex11a (103280236): perilipin 1 [K08768]
* plin2 (100560306): perilipin 2 [K17284]
* adipoq (100568236): adiponectin, C1Q and collagen domain containing [K07296]
* 100552848: interstitial collagenase-like [K01388; EC 3.4.24.7]
* 100553051: neutrophil collagenase [K01388; EC 3.4.24.7]
* ilk (100556484): integrin linked kinase [K06272; EC 2.7.11.1]
* pdpk1 (100559955): 3-phosphoinositide dependent protein kinase 1 [K06276; EC 2.7.11.1]
* ubb (100552299): ubiquitin C [K08770]
* pck1 (100553923): phosphoenolpyruvate carboxykinase 1 [K01596; EC 4.1.1.32]
* pck2 (100557794): phosphoenolpyruvate carboxykinase 2, mitochondrial [K01596; EC 4.1.1.32]
* gk (100558273): glycerol kinase [K00864; EC 2.7.1.30]
* aqp7 (100562966): aquaporin 7 [K08771]
* 100559365: aquaporin-7-like [K08771]

Compounds on the reference map, across all species:
Leukotriene B4; 13(S)-HODE; 9(S)-HODE; 8(S)-HETE; 9-cis-Retinoic acid

Related pathways:
* Fatty acid degradation; Primary bile acid biosynthesis; Glycerophospholipid metabolism; Adipocytokine signaling pathway
